One subsystem of EMBL GEMs Bacillus horneckiae FJAT 2351, a genome-scale metabolic model of Bacillus horneckiae FJAT 2351: 4 reactions and 4 genes.
The model file names no subsystems; reactions are grouped by the subsystem or pathway that their identifiers have in BiGG, VMH, KEGG or MetaCyc, so a group may be only a fragment of its pathway.

- AMP + Inorganic triphosphate <=> ADP + Diphosphate in the cytosol. Adenylate kinase (Inorganic triphosphate) (EC 2.7.4.3), encoded by WP_066399808.1.
- CMP + H+ + H2O => Ammonium + UMP in the cytosol. CMP deaminase (EC 3.5.4.12), encoded by WP_066396111.1.
- ATP + Ammonium + UTP => ADP + CTP + 2 H+ + Phosphate in the cytosol. CTP synthase  NH3 (EC 6.3.4.2), encoded by WP_066398316.1.
- H+ + H2O + 5-Methylcytosine <=> Ammonium + Thymine in the cytosol. 5-Methylcytosine aminohydrolase (EC 3.5.4.1), encoded by WP_083953988.1.

Subsystem: Nucleotide Metabolism